Organism: Thiogranum longum. Proteins placed by automatic annotation (unreviewed entries).

Sub-pathway: CoA from (R)-pantothenate
Step 1 of 5: pantothenate kinase (EC 2.7.1.33). Genes: coaX (DFR30_2554, A0A4R1HII5)
  (R)-pantothenate + ATP = (R)-4'-phosphopantothenate + ADP + H(+) [RHEA:16373]
Step 3 of 5: phosphopantothenoylcysteine decarboxylase (EC 4.1.1.36); phosphopantothenate--cysteine ligase (CTP) (EC 6.3.2.5). Genes: coaBC (DFR30_0337, A0A4V2PGJ3)
  N-[(R)-4-phosphopantothenoyl]-L-cysteine + H(+) = (R)-4'-phosphopantetheine + CO2 [RHEA:16793]
  (R)-4'-phosphopantothenate + L-cysteine + CTP = N-[(R)-4-phosphopantothenoyl]-L-cysteine + CMP + diphosphate + H(+) [RHEA:19397]
Step 4 of 5: pantetheine-phosphate adenylyltransferase (EC 2.7.7.3). Genes: coaD (DFR30_0322, A0A4R1HIR9)
  (R)-4'-phosphopantetheine + ATP + H(+) = 3'-dephospho-CoA + diphosphate [RHEA:19801]
Step 5 of 5: dephospho-CoA kinase (EC 2.7.1.24). Genes: coaE (DFR30_0560, A0A4R1HJD5)
  3'-dephospho-CoA + ATP = ADP + CoA + H(+) [RHEA:18245]

Pathway: coenzyme A biosynthesis (cofactor biosynthesis) in Thiogranum longum.
